MapMan bin: Cytoskeleton organisation > nuclear dynamics > nuclear envelope to cytoskeleton bridging
Species: Oryza sativa Kitaake
Database: MapMan bin assignment (PLAZA 5.0)
Identifier: 20.4.1
Parent bin: Cytoskeleton organisation > nuclear dynamics
Child terms with annotated genes: Cytoskeleton organisation > nuclear dynamics > nuclear envelope to cytoskeleton bridging > actin cytoskeleton connecting factor (SINE) (2)

Cytoskeleton organisation > nuclear dynamics > nuclear envelope to cytoskeleton bridging > actin cytoskeleton connecting factor (SINE) (2):
- OsKitaake12g218200
- OsKitaake11g176900
